A3GALT2
Organism: Homo sapiens
Evidence: text mining, prediction, high-throughput screens or automatic expansion of pathway diagrams; not curated as such by hand
Identifier: U3KPV4
Protein name: Alpha-1,3-galactosyltransferase 2

Text-mined or predicted regulation:
Transcription factors without a cited paper, each regulates transcription of A3GALT2: CEBPA, EGR1, FOS [PAZAR, DoRothEA confidence D]

Intercellular roles and location: intracellular, transmembrane